A KEGG organism pathway
Organism: Desulfovibrio desulfuricans ATCC 27774 (Prokaryotes > Bacteria > Thermodesulfobacteriota > Desulfovibrio)
The steps and any description are KEGG's general ones. This genome's genes are matched to them by orthology.

Reaction sequence 1
Step 1: alpha-D-Glucose => alpha-D-Glucose 6-phosphate. ATP + alpha-D-Glucose <=> ADP + alpha-D-Glucose 6-phosphate (R01786, EC 2.7.1.2). Catalysed by glucokinase: Ddes_1390.
Step 2: alpha-D-Glucose 6-phosphate <=> D-Fructose 6-phosphate (R13199, EC 5.3.1.9). Catalysed by glucose-6-phosphate isomerase: Ddes_0851.
Step 3: D-Fructose 6-phosphate => D-Fructose 1,6-bisphosphate. ATP + D-Fructose 6-phosphate <=> ADP + D-Fructose 1,6-bisphosphate (R00756, EC 2.7.1.11). Catalysed by 6-phosphofructokinase 1: Ddes_1423.
Step 4: D-Fructose 1,6-bisphosphate <=> Glycerone phosphate + D-Glyceraldehyde 3-phosphate (R01068, EC 4.1.2.13). Catalysed by fructose-bisphosphate aldolase, class II: Ddes_0131; fructose-bisphosphate aldolase / 2-amino-3,7-dideoxy-D-threo-hept-6-ulosonate synthase: Ddes_0338.
Step 5: Glycerone phosphate <=> D-Glyceraldehyde 3-phosphate. D-Glyceraldehyde 3-phosphate <=> Glycerone phosphate (R01015, EC 5.3.1.1). Catalysed by triosephosphate isomerase (TIM): Ddes_1176.
Step 6: D-Glyceraldehyde 3-phosphate <=> 3-Phospho-D-glyceroyl phosphate. D-Glyceraldehyde 3-phosphate + Orthophosphate + NAD+ <=> 3-Phospho-D-glyceroyl phosphate + NADH + H+ (R01061, EC 1.2.1.12). Catalysed by glyceraldehyde 3-phosphate dehydrogenase (phosphorylating): Ddes_0132, Ddes_0156.
Step 7: 3-Phospho-D-glyceroyl phosphate <=> 3-Phospho-D-glycerate. ATP + 3-Phospho-D-glycerate <=> ADP + 3-Phospho-D-glyceroyl phosphate (R01512, EC 2.7.2.3). Catalysed by phosphoglycerate kinase: Ddes_0479.
Step 8: 3-Phospho-D-glycerate <=> 2-Phospho-D-glycerate. 2-Phospho-D-glycerate <=> 3-Phospho-D-glycerate (R01518, EC 5.4.2.12). Catalysed by 2,3-bisphosphoglycerate-independent phosphoglycerate mutase: Ddes_0561.
Step 9: 2-Phospho-D-glycerate <=> Phosphoenolpyruvate. 2-Phospho-D-glycerate <=> Phosphoenolpyruvate + H2O (R00658, EC 4.2.1.11). Catalysed by enolase 1/2/3: Ddes_2216.
Step 10: Phosphoenolpyruvate => Pyruvate. ATP + Pyruvate <=> ADP + Phosphoenolpyruvate (R00200, EC 2.7.1.40). Catalysed by pyruvate kinase: Ddes_1103.

Further reactions
D-Fructose 1,6-bisphosphate => D-Fructose 6-phosphate. D-Fructose 1,6-bisphosphate + H2O <=> D-Fructose 6-phosphate + Orthophosphate (R00762, EC 3.1.3.11). Catalysed by fructose-1,6-bisphosphatase II: Ddes_0753; fructose-1,6-bisphosphatase I: Ddes_1197.
Pyruvate <=> Acetyl-CoA. 2 Reduced ferredoxin + Acetyl-CoA + CO2 + 2 H+ <=> 2 Oxidized ferredoxin + Pyruvate + CoA (R01196, EC 1.2.7.1, 1.2.7.11). Catalysed by 2-oxoglutarate/2-oxoacid ferredoxin oxidoreductase subunit alpha: Ddes_0137; 2-oxoglutarate/2-oxoacid ferredoxin oxidoreductase subunit beta: Ddes_0136; pyruvate-ferredoxin/flavodoxin oxidoreductase: Ddes_0298.
Enzyme N6-(dihydrolipoyl)lysine <=> Enzyme N6-(lipoyl)lysine. Enzyme N6-(dihydrolipoyl)lysine + NAD+ <=> Enzyme N6-(lipoyl)lysine + NADH + H+ (R07618, EC 1.8.1.4). Catalysed by dihydrolipoyl dehydrogenase: Ddes_0151, Ddes_1416, Ddes_2347.
beta-D-Glucose => beta-D-Glucose 6-phosphate. ATP + beta-D-Glucose <=> ADP + beta-D-Glucose 6-phosphate (R01600, EC 2.7.1.2). Catalysed by glucokinase: Ddes_1390.
alpha-D-Glucose 6-phosphate <=> beta-D-Glucose 6-phosphate (R02739, EC 5.3.1.9). Catalysed by glucose-6-phosphate isomerase: Ddes_0851.
alpha-D-Glucose 6-phosphate <=> beta-D-Fructose 6-phosphate (R02740, EC 5.3.1.9). Catalysed by glucose-6-phosphate isomerase: Ddes_0851.
Pyruvate <=> Phosphoenolpyruvate. ATP + Pyruvate + H2O <=> AMP + Phosphoenolpyruvate + Orthophosphate (R00199, EC 2.7.9.2). Catalysed by pyruvate, water dikinase: Ddes_1552, Ddes_1565, Ddes_1568, Ddes_1644.
Acetate => Acetyl-CoA. ATP + Acetate + CoA <=> AMP + Diphosphate + Acetyl-CoA (R00235, EC 6.2.1.1). Catalysed by acetyl-CoA synthetase: Ddes_1748.
Acetaldehyde <=> Acetate. Acetaldehyde + NAD+ + H2O <=> Acetate + NADH + H+ (R00710, EC 1.2.1.3). Catalysed by aldehyde dehydrogenase (NAD+): Ddes_1981.
Ethanol <=> Acetaldehyde. Ethanol + NAD+ <=> Acetaldehyde + NADH + H+ (R00754, EC 1.1.1.1). Catalysed by alcohol dehydrogenase: Ddes_1943.
D-Glucose 1-phosphate <=> alpha-D-Glucose 6-phosphate (R00959, EC 5.4.2.2). Catalysed by phosphoglucomutase: Ddes_1209.

Compounds on the reference map, across all species
Pyruvate; Acetyl-CoA; D-Glucose; Acetate; Oxaloacetate; Thiamin diphosphate; Phosphoenolpyruvate; Acetaldehyde; D-Fructose 6-phosphate; D-Glucose 1-phosphate; Glycerone phosphate; D-Glyceraldehyde 3-phosphate; (S)-Lactate; 3-Phospho-D-glycerate; beta-D-Glucose; 3-Phospho-D-glyceroyl phosphate; alpha-D-Glucose; D-Fructose 1,6-bisphosphate; Ethanol; 2-Phospho-D-glycerate; alpha-D-Glucose 6-phosphate; 2,3-Bisphospho-D-glycerate; beta-D-Glucose 6-phosphate; Salicin; 2-(alpha-Hydroxyethyl)thiamine diphosphate; Arbutin; Arbutin 6-phosphate; Salicin 6-phosphate; Enzyme N6-(lipoyl)lysine; Enzyme N6-(dihydrolipoyl)lysine; [Dihydrolipoyllysine-residue acetyltransferase] S-acetyldihydrolipoyllysine

This pathway is Glycolysis / Gluconeogenesis - Desulfovibrio desulfuricans ATCC 27774.
KEGG pathway dds00010
Class: Metabolism > Carbohydrate metabolism

Glycolysis is the process of converting glucose into pyruvate and generating small amounts of ATP (energy) and NADH (reducing power). It is a central pathway that produces important precursor metabolites: six-carbon compounds of glucose-6P and fructose-6P and three-carbon compounds of glycerone-P, glyceraldehyde-3P, glycerate-3P, phosphoenolpyruvate, and pyruvate. Acetyl-CoA, another important precursor metabolite, is produced by oxidative decarboxylation of pyruvate. When the enzyme genes of this pathway are examined in completely sequenced genomes, the reaction steps of three-carbon compounds from glycerone-P to pyruvate form a conserved core module, which is found in almost all organisms and which sometimes contains operon structures in bacterial genomes. Gluconeogenesis is a synthesis pathway of glucose from noncarbohydrate precursors. It is essentially a reversal of glycolysis with minor variations of alternative paths.

Modules complete in this genome
Glycolysis, core module involving three-carbon compounds (M00002)
Glycolysis (Embden-Meyerhof pathway), glucose => pyruvate (M00001)
Pyruvate oxidation, pyruvate => acetyl-CoA (M00307)

Related pathways
Citrate cycle (TCA cycle); Pentose phosphate pathway; Starch and sucrose metabolism; Pyruvate metabolism; Propanoate metabolism; Carbon fixation by Calvin cycle
